Thiamine diphosphate biosynthesis in Mariniphaga sediminis

Class: Cofactor biosynthesis. Proteins placed by automatic annotation (unreviewed entries).

Sub-pathway: thiamine diphosphate from thiamine phosphate
Step 1 of 1: thiamine-phosphate kinase (EC 2.7.4.16). Genes: thiL (D1164_08915, A0A399D2G8)
  thiamine phosphate + ATP = thiamine diphosphate + ADP [RHEA:15913]
